Organism: Punica granatum
Source: MapMan bin assignment (PLAZA 5.0)

Genes assigned to this bin (1):
- PGR083G1473

MapMan bin: RNA biosynthesis > RNA polymerase II-dependent transcription > transcription co-activation > TFIId complex > component TAF11
Identifier: 15.3.4.2.7
Parent bin: RNA biosynthesis > RNA polymerase II-dependent transcription > transcription co-activation > TFIId complex
